Response to submergence

Organism: Daucus carota
Source: Plant Reactome R-DCA-9030860; GO: response to water (GO:0009415)

Inferred computationally, by protein orthology, from the curated rice pathway; names of forms and residue numbers follow that pathway's proteins.

Parent pathway: Responses to stimuli: abiotic stimuli and stresses
Sub-pathways:
- Underwater shoot and internode elongation

Genes (sub-pathways included) (1): LOC108228126